L-histidine degradation into L-glutamate in Odoribacter splanchnicus DSM 20712

Class: Amino-acid degradation. Proteins placed by automatic annotation (unreviewed entries).

Sub-pathway: N-formimidoyl-L-glutamate from L-histidine
Step 1 of 3: histidine ammonia-lyase (EC 4.3.1.3). Genes: Odosp_1866 (F9Z7F2)
  L-histidine = trans-urocanate + NH4(+) [RHEA:21232]
Step 2 of 3: urocanate hydratase (EC 4.2.1.49). Genes: Odosp_0398 (F9Z4Y1)
  4-imidazolone-5-propanoate = trans-urocanate + H2O [RHEA:13101]
Step 3 of 3: imidazolonepropionase (EC 3.5.2.7). Genes: Odosp_0733 (F9Z7V7)
  4-imidazolone-5-propanoate + H2O = N-formimidoyl-L-glutamate [RHEA:23660]

Not placed at a step:
Other members. Genes: Odosp_0734 (F9Z7V8)
